Beta-carotene biosynthesis in Botryotinia narcissicola

Class: Carotenoid biosynthesis. Proteins placed by automatic annotation (unreviewed entries).

Member: lycopene beta-cyclase (EC 5.5.1.19); 15-cis-phytoene synthase (EC 2.5.1.32). Genes: BOTNAR_0091g00220 (A0A4Z1IRR1)
  gamma-carotene = all-trans-beta-carotene [RHEA:32239]
  all-trans-lycopene = gamma-carotene [RHEA:32219]
  2 (2E,6E,10E)-geranylgeranyl diphosphate = 15-cis-phytoene + 2 diphosphate [RHEA:34475]
